Organism: Oryza barthii
Source: ObarthiiCyc enzyme list, placed on PMN pathways by enzyme name (computationally predicted pathway/genome database)

Reactions in order:
1. uroporphyrinogen-III + 4 H+ => coproporphyrinogen III + 4 CO2 (EC 4.1.1.37)
   enzyme: uroporphyrinogen decarboxylase, encoded by OBART03G16590, OBART03G16740, OBART01G23120
2. coproporphyrinogen III + dioxygen + 2 H+ => protoporphyrinogen IX + 2 CO2 + 2 H2O (EC 1.3.3.3)
   enzyme: coproporphyrinogen III oxidase, encoded by OBART04G25360
3. protoporphyrinogen IX + 3 dioxygen => protoporphyrin IX + 3 hydrogen peroxide (EC 1.3.3.4)
   enzyme: protoporphyrinogen oxidase, encoded by OBART12G07840, OBART01G11970, OBART04G16920
4. protoporphyrin IX + Fe2+ => protoheme + 2 H+ (EC 4.98.1.1; location: periplasm (sensu Gram-negative Bacteria), cytosol)
   enzyme: ferrochelatase, encoded by OBART09G04380, OBART05G13360

Genes (9): OBART03G16590, OBART03G16740, OBART01G23120, OBART04G25360, OBART12G07840, OBART01G11970, OBART04G16920, OBART09G04380, OBART05G13360

The pathway described above is: heme b biosynthesis I (aerobic)

Identifier: HEME-BIOSYNTHESIS-II
Pathway class: Heme b Biosynthesis
Part of: superpathay of heme b biosynthesis from glutamate
Linked pathways: heme b -> protoheme + (2E,6E)-farnesyl diphosphate + H2O => ferroheme o + diphosphate; uroporphyrinogen-III -> tetrapyrrole biosynthesis I (from glutamate)
Evidence in the reference record: experimental

Summary (from the reference record of this pathway):
General background: Heme (protoheme, heme b) is an iron-containing prosthetic group found in many essential proteins including cytochromes and heme-containing globins. It is a porphyrin member of the cyclic tetrapyrroles. It is biosynthesized as protoheme, but different derivatives of protoheme can be formed that differ in modifications to the porphyrin ring, including how it is bound to the protein, such as for instance in heme o or heme d. The protoheme biosynthetic pathway shown here for plants is generally found in archae and some bacteria (including ECOLI) [PMID 13680202] [PMID 12177321] [PMID 16093570]. In all these organisms the tetrapyrrole biosynthesis pathway starts with glutamate (see tetrapyrrole biosynthesis I (from glutamate)). Plants biosynthesize heme and compounds derived from heme via glutamate for various biological functions such as photosynthetic and respiratory cytochromes (energy transduction), oxidases (catalase, peroxidase) employed for scavenging reactive oxygen species (ROS), hemoglobin including leghemoglobin (oxygen homeostasis) and cytochrome P450 for the production of specialized (secondary) metabolites [PMID 17416636]. There is a similar pathway for the biosynthesis of heme in E.coli and several other species of bacteria. However, it includes an enzyme, anaerobic coproporphyrinogen III oxidase (EC 1.3.99.22), that can catalyze the transition from coproporphyrinogen III to protoporphyrinogen IX without the need for molecular oxygen. This enzyme is found in many bacteria, but does not appear to be present in archaea or eukarya (the only reference for the enzyme in a eukaryote is in the organism Tetrahymena thermophila, but this finding is based on sequence analysis alone, and has not been verified biochemically) [PMID 12114526]. About the pathway: There are several branchpoints along the way from glutamate to heme that give rise to various other essential, structural related compounds of heme. One branch point at uroporphyrinogen-III leads to biosynthesis of siroheme (see siroheme biosynthesis), a heme-like prosthetic group that is found in only two but indispensable plant enzymes, sulfite and nitrite reductases [PMID 9006913]. A second branch point at protoporphyrin IX leads to biosynthesis of chlorophyll in plants (see 3,8-divinyl-chlorophyllide a biosynthesis I (aerobic, light-dependent)) and bacteriochlorophyll in photosynthetic bacteria. Two enzymes at that branchpoint, i.e. ferrochelatase [PMID 17416636] and Mg-chelatase decide whether protoporphyrin IX is channeled towards Mg-containing chlorophyllides or Fe-containing hemes. The two ferrochelatases (FC1 and FC2) found in Arabidopsis thaliana have been identified and characterized. The difference in expression pattern and localization between the two ferrochelatases has been interpreted as a division of the corresponding function. FC1 has been shown to be co-expressed with the entry enzyme of the tetrapyrrole biosynthesis I (from glutamate), i.e. glutamyl-tRNA reductase (HEMA2) and is involved under normal conditions in heme biosynthesis in non-photosynthetic tissues. However, under oxidative stress, FC1 together with HEMA2 is induced in photosynthetic tissues and contributes to heme supply for defensive hemoproteins such as cytochrome P450's. The other cooperative pair, i.e. FC2 and HEMA1 is involved under normal conditions in heme biosynthesis in photosynthetic tissues [PMID 17416636]. Two more enzymes involved in the heme biosynthesis have been characterized in Arabidopsis thaliana so far. Coproporphyrinogen III oxidase, which forms protoporphyrinogen IX by oxidative decarboxylation and protoporphyrinogen oxidase generating protoporphyrin IX the aforementioned branchpoint compound of the pathway [PMID 8982084].
